Organism: Aquipseudomonas guryensis. Proteins placed by automatic annotation (unreviewed entries).

Sub-pathway: UMP from uracil
Step 1 of 1: uracil phosphoribosyltransferase (EC 2.4.2.9). Genes: upp (H3H45_13155, A0A7W4H441)
  UMP + diphosphate = 5-phospho-alpha-D-ribose 1-diphosphate + uracil [RHEA:13017]

Pathway: UMP biosynthesis via salvage pathway (pyrimidine metabolism) in Aquipseudomonas guryensis.
